Organism: Tarenaya hassleriana
Source: MapMan bin assignment (PLAZA 5.0)

Genes assigned to this bin (2):
- THA.LOC104804900
- THA.LOC104808419

MapMan bin: Protein homeostasis > autophagy > phagophore expansion > ATG8-phosphatidylethanolamine conjugation system > ATG8-maturation peptidase (ATG4)
Identifier: 19.3.3.4.2
Parent bin: Protein homeostasis > autophagy > phagophore expansion > ATG8-phosphatidylethanolamine conjugation system
